Pathway: Peptidoglycan biosynthesis - Paracoccus liaowanqingii
KEGG pathway plia00550
Organism: Paracoccus liaowanqingii (Prokaryotes > Bacteria > Alphaproteobacteria > Paracoccus)
Projected from a reference pathway through KEGG orthologs, so not all of it need apply to this organism.
Only part of this genome's gene assignments is listed here.
Class: Metabolism > Glycan biosynthesis and metabolism

Reactions
UDP-N-acetyl-alpha-D-glucosamine => UDP-N-acetyl-3-(1-carboxyvinyl)-D-glucosamine. Phosphoenolpyruvate + UDP-N-acetyl-alpha-D-glucosamine <=> UDP-N-acetyl-3-(1-carboxyvinyl)-D-glucosamine + Orthophosphate (R00660, EC 2.5.1.7). Catalysed by UDP-N-acetylglucosamine 1-carboxyvinyltransferase: murA (E4191_08670).
UDP-N-acetyl-3-(1-carboxyvinyl)-D-glucosamine => UDP-N-acetylmuramate. UDP-N-acetylmuramate + NAD+ <=> UDP-N-acetyl-3-(1-carboxyvinyl)-D-glucosamine + NADH + H+ (R03191, EC 1.3.1.98). Catalysed by UDP-N-acetylmuramate dehydrogenase: murB (E4191_11410).
UDP-N-acetylmuramate => UDP-N-acetylmuramoyl-L-alanine. ATP + UDP-N-acetylmuramate + L-Alanine <=> ADP + Orthophosphate + UDP-N-acetylmuramoyl-L-alanine (R03193, EC 6.3.2.8). Catalysed by UDP-N-acetylmuramate--alanine ligase: E4191_11425.
UDP-N-acetylmuramoyl-L-alanine => UDP-N-acetylmuramoyl-L-alanyl-D-glutamate. ATP + UDP-N-acetylmuramoyl-L-alanine + D-Glutamate <=> ADP + Orthophosphate + UDP-N-acetylmuramoyl-L-alanyl-D-glutamate (R02783, EC 6.3.2.9). Catalysed by UDP-N-acetylmuramoylalanine--D-glutamate ligase: E4191_03435.
UDP-N-acetylmuramoyl-L-alanyl-gamma-D-glutamyl-L-lysine + D-Alanyl-D-alanine => UDPMurNAc(oyl-L-Ala-D-gamma-Glu-L-Lys-D-Ala-D-Ala). ATP + UDP-N-acetylmuramoyl-L-alanyl-gamma-D-glutamyl-L-lysine + D-Alanyl-D-alanine <=> ADP + Orthophosphate + UDPMurNAc(oyl-L-Ala-D-gamma-Glu-L-Lys-D-Ala-D-Ala) (R04573, EC 6.3.2.10). Catalysed by UDP-N-acetylmuramoyl-tripeptide--D-alanyl-D-alanine ligase: murF (E4191_03425).
MurAc(oyl-L-Ala-D-gamma-Glu-L-Lys-D-Ala-D-Ala)-diphospho-undecaprenol => Undecaprenyl-diphospho-N-acetylmuramoyl-(N-acetylglucosamine)-L-alanyl-gamma-D-glutamyl-L-lysyl-D-alanyl-D-alanine. MurAc(oyl-L-Ala-D-gamma-Glu-L-Lys-D-Ala-D-Ala)-diphospho-undecaprenol + UDP-N-acetyl-alpha-D-glucosamine <=> Undecaprenyl-diphospho-N-acetylmuramoyl-(N-acetylglucosamine)-L-alanyl-gamma-D-glutamyl-L-lysyl-D-alanyl-D-alanine + UDP (R05662, EC 2.4.1.227). Catalysed by UDP-N-acetylglucosamine--N-acetylmuramyl-(pentapeptide) pyrophosphoryl-undecaprenol N-acetylglucosamine transferase: E4191_11430.
UDP-N-acetylmuramoyl-L-alanyl-D-glutamate => UDP-N-acetylmuramoyl-L-alanyl-gamma-D-glutamyl-meso-2,6-diaminopimelate. ATP + UDP-N-acetylmuramoyl-L-alanyl-D-glutamate + meso-2,6-Diaminoheptanedioate <=> ADP + Orthophosphate + UDP-N-acetylmuramoyl-L-alanyl-gamma-D-glutamyl-meso-2,6-diaminopimelate (R02788, EC 6.3.2.13). Catalysed by UDP-N-acetylmuramoyl-L-alanyl-D-glutamate--2,6-diaminopimelate ligase: E4191_03420.
UDP-N-acetylmuramoyl-L-alanyl-gamma-D-glutamyl-meso-2,6-diaminopimelate + D-Alanyl-D-alanine => UDP-N-acetylmuramoyl-L-alanyl-D-glutamyl-6-carboxy-L-lysyl-D-alanyl-D-alanine. ATP + UDP-N-acetylmuramoyl-L-alanyl-gamma-D-glutamyl-meso-2,6-diaminopimelate + D-Alanyl-D-alanine <=> ADP + Orthophosphate + UDP-N-acetylmuramoyl-L-alanyl-D-glutamyl-6-carboxy-L-lysyl-D-alanyl-D-alanine (R04617, EC 6.3.2.10). Catalysed by UDP-N-acetylmuramoyl-tripeptide--D-alanyl-D-alanine ligase: murF.
Undecaprenyl-diphospho-N-acetylmuramoyl-L-alanyl-D-glutamyl-meso-2,6-diaminopimeloyl-D-alanyl-D-alanine => Undecaprenyl-diphospho-N-acetylmuramoyl-(N-acetylglucosamine)-L-alanyl-D-glutamyl-meso-2,6-diaminopimeloyl-D-alanyl-D-alanine. Undecaprenyl-diphospho-N-acetylmuramoyl-L-alanyl-D-glutamyl-meso-2,6-diaminopimeloyl-D-alanyl-D-alanine + UDP-N-acetyl-alpha-D-glucosamine <=> Undecaprenyl-diphospho-N-acetylmuramoyl-(N-acetylglucosamine)-L-alanyl-D-glutamyl-meso-2,6-diaminopimeloyl-D-alanyl-D-alanine + UDP (R05032, EC 2.4.1.227). Catalysed by UDP-N-acetylglucosamine--N-acetylmuramyl-(pentapeptide) pyrophosphoryl-undecaprenol N-acetylglucosamine transferase: E4191_11430.
UDP-N-acetyl-3-(1-carboxyvinyl)-D-glucosamine => UDP-N-acetylmuramate. UDP-N-acetylmuramate + NADP+ <=> UDP-N-acetyl-3-(1-carboxyvinyl)-D-glucosamine + NADPH + H+ (R03192, EC 1.3.1.98). Catalysed by UDP-N-acetylmuramate dehydrogenase: murB.
D-Alanine <=> D-Alanyl-D-alanine. ATP + 2 D-Alanine <=> ADP + Orthophosphate + D-Alanyl-D-alanine (R01150, EC 6.3.2.4). Catalysed by D-alanine-D-alanine ligase: E4191_11405.
trans,trans-Farnesyl diphosphate => di-trans,poly-cis-Undecaprenyl diphosphate. trans,trans-Farnesyl diphosphate + 8 Isopentenyl diphosphate <=> di-trans,poly-cis-Undecaprenyl diphosphate + 8 Diphosphate (R06447, EC 2.5.1.31). Catalysed by undecaprenyl diphosphate synthase: uppS (E4191_08360).
di-trans,poly-cis-Undecaprenyl diphosphate => di-trans,poly-cis-Undecaprenyl phosphate. di-trans,poly-cis-Undecaprenyl diphosphate + H2O <=> di-trans,poly-cis-Undecaprenyl phosphate + Orthophosphate (R05627, EC 3.6.1.27). Catalysed by undecaprenyl-diphosphatase: E4191_14435.

Other genes on the map
E4191_03415: penicillin-binding protein 2 [K03587; EC 3.4.16.4]
ftsW (E4191_11435): peptidoglycan glycosyltransferase [K03588; EC 2.4.99.28]
mtgA (E4191_14415): monofunctional biosynthetic peptidoglycan transglycosylase [K03814; EC 2.4.99.28]
E4191_08235: PBP1A family penicillin-binding protein [K05366; EC 2.4.99.28, 3.4.16.4]
mrdA (E4191_13315): penicillin-binding protein 2 [K05515; EC 3.4.16.4]
rodA (E4191_13310): peptidoglycan glycosyltransferase [K05837; EC 2.4.99.28]
E4191_04590: D-alanyl-D-alanine carboxypeptidase [K07258; EC 3.4.16.4]
E4191_06615: peptidase S13 [K07259; EC 3.4.16.4, 3.4.21.-]
